Predicted complex AHSA1-DMAC2-MAP6-MGARP and others
Organism: Homo sapiens
Complex Portal accession: CPX-12348

Components:
1. AHSA1 (Activator of 90 kDa heat shock protein ATPase homolog 1, UniProt O95433)
2. MLLT11 (Protein AF1q, UniProt Q13015)
3. MGARP (Protein MGARP, UniProt Q8TDB4)
4. MAP6 (Microtubule-associated protein 6, UniProt Q96JE9)
5. STK33 (Serine/threonine-protein kinase 33, UniProt Q9BYT3)
6. DMAC2 (Distal membrane-arm assembly complex protein 2, UniProt Q9NW81)
7. PPP6R1 (Serine/threonine-protein phosphatase 6 regulatory subunit 1, UniProt Q9UPN7)
8. YTHDF2 (YTH domain-containing family protein 2, UniProt Q9Y5A9)

hu.MAP: huMAP3_13294.1
Evidence: machine learning method evidence used in automatic assertion (ECO:0008004)